Lipoprotein biosynthesis (diacylglyceryl transfer) in Mycoplasmopsis gallinacea

Class: Protein modification. Proteins placed by automatic annotation (unreviewed entries).

Member: phosphatidylglycerol--prolipoprotein diacylglyceryl transferase (EC 2.5.1.145). Genes: lgt (NCTC10183_00407, A0A449A316)
  L-cysteinyl-[prolipoprotein] + a 1,2-diacyl-sn-glycero-3-phospho-(1'-sn-glycerol) = an S-1,2-diacyl-sn-glyceryl-L-cysteinyl-[prolipoprotein] + sn-glycerol 1-phosphate + H(+) [RHEA:56712]
